Insm1
Organism: Mus musculus (translated from human by orthology)
Identifier: Q63ZV0
Protein name: Insulinoma-associated protein 1

Regulation collected from pathway and interaction resources:
1. Insm1 (Insulinoma-associated protein 1) inhibits Insm1 [SPIKE; PMID 11842116]
2. Insm1 (Insulinoma-associated protein 1) represses transcription of Insm1 [ExTRI, PAZAR, Pavlidis2021, TFe, DoRothEA confidence A; PMID 11842116, 12890672, 16052225, 17300785, 19604042, 23079673]
3. Tcf3 induces transcription of Insm1 [ExTRI, NTNU.Curated, Pavlidis2021; PMID 12890672, 17300785]
4. Ascl1 (Achaete-scute homolog 1) induces transcription of Insm1 [GEREDB, Pavlidis2021; PMID 19542360]
5. Crebbp induces transcription of Insm1 [SIGNOR, TRRUST; PMID 17300785]
6. Myc (Myc proto-oncogene protein) induces transcription of Insm1 [DoRothEA-A, HTRI, HTRIdb, RegNetwork, TRED, DoRothEA confidence A; PMID 12695333]
7. Neurod1 (Neurogenic differentiation factor 1) induces transcription of Insm1 [ExTRI, Pavlidis2021; PMID 12890672]
8. Neurog3 (Neurogenin-3) induces transcription of Insm1 [ExTRI, SIGNOR; PMID 17300785]
9. Pou1f1 (Pituitary-specific positive transcription factor 1) induces transcription of Insm1 [TRRUST, DoRothEA confidence D; PMID 8188699]
10. Binding partners, no direction known: Ccnd1 [HPRD, Lit-BM-17, SPIKE; PMID 16569215]; Mpp3 [HPRD, SPIKE; PMID 16169070]; Sorbs1 [HPRD, SPIKE; PMID 12079283]; Tubb3 [HPRD, SPIKE; PMID 16169070, 17145710]